Methionine biosynthesis in Nitrospira defluvii

Genome GCA_000196815.1 (Other_Bacteria); 4 of 10 orthologous groups present.

- ThrA, Homoserine dehydrogenase (COG0460; EC 1.1.1.3): NIDE4114 (CBK43783.1, 437 aa)
- MetH1, Methionine synthase I (cobalamin-dependent), methyltransferase domain (COG0646; EC 2.1.1.13): NIDE1868 (CBK41595.1, 1227 aa)
- MetH2, Methionine synthase I, cobalamin-binding domain (COG1410; EC 2.1.1.13): NIDE1868 (CBK41595.1, 1227 aa)
- MetK, S-adenosylmethionine synthetase (COG0192; EC 2.5.1.6): NIDE0846 (CBK40612.1, 382 aa)
Not found in this genome: MetA (COG1897), MetC (COG0626), MET2 (COG2021), MET17 (COG2873), MetE (COG0620), MetK2 (COG1812)
